A KEGG organism pathway
Organism: Nostoc piscinale (Prokaryotes > Bacteria > Cyanobacteriota > Nostoc)
Projected from a reference pathway through KEGG orthologs, so not all of it need apply to this organism.
Only part of this genome's gene assignments is listed here.

[Reactions]
- Pyruvate => Acetyl-CoA. 2 Reduced ferredoxin + Acetyl-CoA + CO2 + 2 H+ <=> 2 Oxidized ferredoxin + Pyruvate + CoA (R01196, EC 1.2.7.1). Catalysed by pyruvate-ferredoxin/flavodoxin oxidoreductase: ACX27_07490.
- (S)-3-Hydroxybutanoyl-CoA <=> Acetoacetyl-CoA. (S)-3-Hydroxybutanoyl-CoA + NADP+ <=> Acetoacetyl-CoA + NADPH + H+ (R01976, EC 1.1.1.157). Catalysed by 3-hydroxybutyryl-CoA dehydrogenase: pscC (ACX27_14445).

Name of this pathway: Butanoate metabolism - Nostoc piscinale
KEGG pathway npz00650
Class: Metabolism > Carbohydrate metabolism
